Proteasomal Pup-dependent pathway in Streptomyces marianii

Class: Protein degradation. Proteins placed by automatic annotation (unreviewed entries).

Other members. Genes: pup (FEF34_31555, A0A5R9E9V3), prcB (FEF34_33220, A0A5R9EAK9), pafA (FEF34_31585, A0A5R9ECI9), prcB (FEF34_31565, A0A5R9EG95), prcA (FEF34_31570, A0A5R9EGA6)
